MapMan bin: Protein biosynthesis > ribosome biogenesis > small ribosomal subunit (SSU) > SSU processome
Species: Gossypium hirsutum
Database: MapMan bin assignment (PLAZA 5.0)
Identifier: 17.1.3.2
Parent bin: Protein biosynthesis > ribosome biogenesis > small ribosomal subunit (SSU)
Child terms with annotated genes: Protein biosynthesis > ribosome biogenesis > small ribosomal subunit (SSU) > SSU processome > pre-40S ribosomal subunit nuclear assembly (62); Protein biosynthesis > ribosome biogenesis > small ribosomal subunit (SSU) > SSU processome > pre-40S ribosomal subunit nuclear export (8)

Protein biosynthesis > ribosome biogenesis > small ribosomal subunit (SSU) > SSU processome > pre-40S ribosomal subunit nuclear assembly (62):
Gohir.A02G089200 Gohir.A02G094000 Gohir.A03G154700 Gohir.A04G069900 Gohir.A04G145600 Gohir.A05G003100 Gohir.A05G171400 Gohir.A05G401500 Gohir.A06G159200 Gohir.A06G180300 Gohir.A06G180400 Gohir.A07G043301 Gohir.A07G112700 Gohir.A07G183600 Gohir.A08G016100 Gohir.A08G044300 Gohir.A08G047300 Gohir.A08G101100 Gohir.A08G129500 Gohir.A09G084900 Gohir.A09G098001 Gohir.A09G130300 Gohir.A10G151900 Gohir.A11G184100 Gohir.A11G329100
Gohir.A12G130000 Gohir.A12G131050 Gohir.A12G148851 Gohir.A12G176700 Gohir.A12G275100 Gohir.A13G065000 Gohir.A13G118100 Gohir.A13G156800 Gohir.D02G104300 Gohir.D02G112100 Gohir.D02G177700 Gohir.D04G014300 Gohir.D04G108500 Gohir.D04G190100 Gohir.D05G003500 Gohir.D05G174500 Gohir.D06G165100 Gohir.D07G047701 Gohir.D07G116200 Gohir.D07G190300 Gohir.D08G026300 Gohir.D08G054000 Gohir.D08G057700 Gohir.D08G084700 Gohir.D09G084800
Gohir.D09G126300 Gohir.D10G114400 Gohir.D10G227700 Gohir.D11G190600 Gohir.D11G348100 Gohir.D12G108500 Gohir.D12G133800 Gohir.D12G134950 Gohir.D12G275800 Gohir.D13G057300 Gohir.D13G121900 Gohir.D13G161600

Protein biosynthesis > ribosome biogenesis > small ribosomal subunit (SSU) > SSU processome > pre-40S ribosomal subunit nuclear export (8):
Gohir.D13G133300 Gohir.A07G212900 Gohir.A13G130156 Gohir.D07G219000 Gohir.A08G013400 Gohir.D05G386500 Gohir.D08G023800 Gohir.A04G003200
